Hexose metabolism in Streptomyces bathyalis

Class: Carbohydrate metabolism. Proteins placed by automatic annotation (unreviewed entries).

Member: aldose 1-epimerase (EC 5.1.3.3). Genes: G4Z16_02245 (A0A7T1WWR4)
  alpha-D-glucose = beta-D-glucose [RHEA:10264]
